L-valine biosynthesis in Helicobacter winghamensis

Class: Amino-acid biosynthesis. Proteins placed by automatic annotation (unreviewed entries).

Sub-pathway: L-valine from pyruvate
Step 1 of 4: acetolactate synthase (EC 2.2.1.6). Genes: BCM31_06545 (A0A2N3PKY2), BCM31_06540 (A0A2N3PKZ1)
  2 pyruvate + H(+) = (2S)-2-acetolactate + CO2 [RHEA:25249]
Step 2 of 4: ketol-acid reductoisomerase (NADP(+)) (EC 1.1.1.86); ketol-acid reductoisomerase [NAD(P)(+)] (EC 1.1.1.383). Genes: ilvC (BCM31_08230, A0A2N3PHL9)
  (2R)-2,3-dihydroxy-3-methylbutanoate + NADP(+) = (2S)-2-acetolactate + NADPH + H(+) [RHEA:22068]
  (2R,3R)-2,3-dihydroxy-3-methylpentanoate + NADP(+) = (S)-2-ethyl-2-hydroxy-3-oxobutanoate + NADPH + H(+) [RHEA:13493]
Step 3 of 4: dihydroxy-acid dehydratase (EC 4.2.1.9). Genes: ilvD (BCM31_00260, A0A2N3PHU3)
  (2R)-2,3-dihydroxy-3-methylbutanoate = 3-methyl-2-oxobutanoate + H2O [RHEA:24809]
  (2R,3R)-2,3-dihydroxy-3-methylpentanoate = (S)-3-methyl-2-oxopentanoate + H2O [RHEA:27694]
Step 4 of 4: branched-chain-amino-acid transaminase (EC 2.6.1.42). Genes: ilvE (BCM31_07085, A0A2N3PJQ6)
  L-isoleucine + 2-oxoglutarate = (S)-3-methyl-2-oxopentanoate + L-glutamate [RHEA:24801]
  L-leucine + 2-oxoglutarate = 4-methyl-2-oxopentanoate + L-glutamate [RHEA:18321]
  L-valine + 2-oxoglutarate = 3-methyl-2-oxobutanoate + L-glutamate [RHEA:24813]
